A KEGG organism pathway
Organism: Verticillium dahliae (Eukaryotes > Fungi > Ascomycetes > Sordariomycetes)
The steps and any description are KEGG's general ones. This genome's genes are matched to them by orthology.

## Reactions
* Dolichyl phosphate D-mannose + [Protein]-L-serine <=> Dolichyl phosphate + G13027 (R07620, EC 2.4.1.109). Catalysed by dolichyl-phosphate-mannose-protein mannosyltransferase: VDAG_03147, VDAG_03930, VDAG_04947.
* GDP-D-mannose + G13027 <=> GDP + G10737 (R09300, EC 2.4.1.-). Catalysed by alpha 1,2-mannosyltransferase: VDAG_09906.
* GDP-D-mannose + G10737 <=> GDP + G10842 (R09301, EC 2.4.1.-). Catalysed by alpha 1,2-mannosyltransferase: VDAG_09906.

Name of this pathway: Other types of O-glycan biosynthesis - Verticillium dahliae
KEGG pathway vda00514
Class: Metabolism > Glycan biosynthesis and metabolism
